Pyrimidine salvage in Sandaracinobacteroides saxicola M6

Genome GCF_014117445.1 (Alphaproteobacteria); 3 of 11 orthologous groups present.

- NrdB, Ribonucleotide reductase beta subunit (COG0208; EC 1.17.4.1): H3309_RS11560 (WP_182294852.1, 347 aa)
  a 2'-deoxyribonucleoside 5'-diphosphate + [thioredoxin]-disulfide + H2O = a ribonucleoside 5'-diphosphate + [thioredoxin]-dithiol
- NrdA, Ribonucleotide reductase alpha subunit (COG0209; EC 1.17.4.1): H3309_RS11575 (WP_243453707.1, 614 aa)
  a 2'-deoxyribonucleoside 5'-diphosphate + [thioredoxin]-disulfide + H2O = a ribonucleoside 5'-diphosphate + [thioredoxin]-dithiol
- Tdk, Thymidine kinase (COG1435; EC 2.7.1.21): H3309_RS00350 (WP_182296424.1, 190 aa)
  thymidine + ATP = dTMP + ADP + H(+)
Not found in this genome: Cdd (COG0295), SsnA (COG0402), Upp (COG0035), PyrR (COG2065), Udk (COG0572), DeoA (COG0213), Udp (COG2820), URH1 (COG1957)
